Pentose phosphate pathway in Bradyrhizobium nanningense

Class: Carbohydrate degradation. Proteins placed by automatic annotation (unreviewed entries).

Sub-pathway: D-ribose 5-phosphate from D-ribulose 5-phosphate (non-oxidative stage)
Step 1 of 1: ribose-5-phosphate isomerase (EC 5.3.1.6). Genes: rpiA (XH99_35005, A0A4Q0RT82)
  aldehydo-D-ribose 5-phosphate = D-ribulose 5-phosphate [RHEA:14657]

Sub-pathway: D-glyceraldehyde 3-phosphate and beta-D-fructose 6-phosphate from D-ribose 5-phosphate and D-xylulose 5-phosphate (non-oxidative stage)
Step 2 of 3: transaldolase (EC 2.2.1.2). Genes: tal (XH99_22660, A0A4Q0S1P4)
  D-sedoheptulose 7-phosphate + D-glyceraldehyde 3-phosphate = D-erythrose 4-phosphate + beta-D-fructose 6-phosphate [RHEA:17053]

Sub-pathway: D-ribulose 5-phosphate from D-glucose 6-phosphate (oxidative stage)
Step 1 of 3: glucose-6-phosphate dehydrogenase (NADP(+)) (EC 1.1.1.49); glucose-6-phosphate dehydrogenase [NAD(P)(+)] (EC 1.1.1.363). Genes: zwf (XH99_22670, A0A4Q0RZI4)
  D-glucose 6-phosphate + NADP(+) = 6-phospho-D-glucono-1,5-lactone + NADPH + H(+) [RHEA:15841]
Step 2 of 3: 6-phosphogluconolactonase (EC 3.1.1.31). Genes: pgl (XH99_22675, A0A4V1L1Q7)
  6-phospho-D-glucono-1,5-lactone + H2O = 6-phospho-D-gluconate + H(+) [RHEA:12556]

Not placed at a step:
Other members. Genes: XH99_22665 (A0A4Q0S0G8)
